# Solute transport > carrier-mediated transport > MFS superfamily > phosphate transporter (PHT1)

Organism: Triticum dicoccoides
Source: MapMan bin assignment (PLAZA 5.0)

Genes assigned to this bin (28):
LOC119287625, LOC119287627, LOC119287628, LOC119289289, LOC119289529, LOC119291797, LOC119291799, LOC119291936, LOC119294046, LOC119312386, LOC119312664, LOC119319284, LOC119325217, LOC119328205, LOC119332981, LOC119333479, LOC119336088, TRIDC2BG005520, TRIDC2BG005560, TRIDC2BG005570, TRIDC4AG053740, TRIDC4AG053750, TRIDC4AG055080, TRIDC4AG062110, TRIDC4AG062150,
TRIDC4BG002220, TRIDC5AG071850, TRIDC5BG076440

Identifier: 24.2.2.6
Parent bin: Solute transport > carrier-mediated transport > MFS superfamily
